Protein homeostasis > protein quality control > mitochondrial Hsp70 chaperone system > nucleotide exchange factor (MGE)
Zea mays, MapMan bin assignment (PLAZA 5.0)

Identifier: 19.1.3.3
Parent bin: Protein homeostasis > protein quality control > mitochondrial Hsp70 chaperone system

Genes assigned to this bin (2):
- LOC100272696 (grpE protein-like protein)
- LOC100272350 (uncharacterized LOC100272350)
